# Carbohydrate metabolism > sucrose metabolism > biosynthesis > cytosolic phosphoglucomutase

Organism: Olea europaea
Source: MapMan bin assignment (PLAZA 5.0)

Genes assigned to this bin (1):
- Oeu007178.1

Identifier: 3.1.2.5
Parent bin: Carbohydrate metabolism > sucrose metabolism > biosynthesis
